One subsystem of EMBL GEMs Streptomyces nodosus ATCC 14899, a genome-scale metabolic model of Streptomyces nodosus ATCC 14899: 51 reactions and 25 genes.
The model file names no subsystems; reactions are grouped by the subsystem or pathway that their identifiers have in BiGG, VMH, KEGG or MetaCyc, so a group may be only a fragment of its pathway.

1. Acyl-CoA dehydrogenase (butanoyl-CoA), EC 1.3.99.3
   Butanoyl-CoA + Flavin adenine dinucleotide oxidized ⇌ Crotonoyl-CoA + Flavin adenine dinucleotide reduced  (cytosol)
   Genes: CP978_RS14210 or CP978_RS17825 or CP978_RS25945 or CP978_RS27100 or CP978_RS31725

2. 3-hydroxyacyl-CoA dehydratase (3-hydroxybutanoyl-CoA), EC 4.2.1.55
   (S)-3-Hydroxybutanoyl-CoA ⇌ Crotonoyl-CoA + H2O  (cytosol)
   Genes: WP_043443356.1 or CP978_RS23445 or CP978_RS25925 or CP978_RS26070 or CP978_RS28245 or CP978_RS28910 or CP978_RS31740

3. Acyl-CoA dehydrogenase (hexanoyl-CoA), EC 1.3.99.3
   Flavin adenine dinucleotide oxidized + Hexanoyl-CoA (n-C6:0CoA) ⇌ Flavin adenine dinucleotide reduced + Trans-Hex-2-enoyl-CoA  (cytosol)
   Genes: CP978_RS14210 or CP978_RS17825 or CP978_RS25945 or CP978_RS27100 or CP978_RS31725

4. 3-hydroxyacyl-CoA dehydratase (3-hydroxyhexanoyl-CoA), EC 4.2.1.74
   (S)-3-Hydroxyhexanoyl-CoA ⇌ H2O + Trans-Hex-2-enoyl-CoA  (cytosol)
   Genes: WP_043443356.1 or CP978_RS23445 or CP978_RS25925 or CP978_RS26070 or CP978_RS28245 or CP978_RS28910 or CP978_RS31740

5. Acyl-CoA dehydrogenase (octanoyl-CoA), EC 1.3.99.3
   Flavin adenine dinucleotide oxidized + Octanoyl-CoA (n-C8:0CoA) ⇌ Flavin adenine dinucleotide reduced + Trans-Oct-2-enoyl-CoA  (cytosol)
   Genes: CP978_RS14210 or CP978_RS17825 or CP978_RS25945 or CP978_RS27100

6. 3-hydroxyacyl-CoA dehydratase (3-hydroxyoctanoyl-CoA), EC 4.2.1.74
   (S)-3-Hydroxyoctanoyl-CoA ⇌ H2O + Trans-Oct-2-enoyl-CoA  (cytosol)
   Genes: WP_043443356.1 or CP978_RS23445 or CP978_RS25925 or CP978_RS26070 or CP978_RS28245 or CP978_RS28910 or CP978_RS31740

7. Acyl-CoA dehydrogenase (dodecanoyl-CoA), EC 1.3.99.3
   Dodecanoyl-CoA (n-C12:0CoA) + Flavin adenine dinucleotide oxidized → Trans-Dodec-2-enoyl-CoA + Flavin adenine dinucleotide reduced  (cytosol)
   Genes: CP978_RS14210 or CP978_RS17825 or CP978_RS25945 or CP978_RS27100

8. 3-hydroxyacyl-CoA dehydratase (3-hydroxydodecanoyl-CoA), EC 4.2.1.74
   (S)-3-Hydroxydodecanoyl-CoA ⇌ Trans-Dodec-2-enoyl-CoA + H2O  (cytosol)
   Genes: CP978_RS23445 or CP978_RS25925 or CP978_RS26070 or CP978_RS28245 or CP978_RS28910 or CP978_RS31740

9. Acyl-CoA dehydrogenase (tetradecanoyl-CoA), EC 1.3.99.3
   Flavin adenine dinucleotide oxidized + Tetradecanoyl-CoA (n-C14:0CoA) ⇌ Flavin adenine dinucleotide reduced + Trans-Tetradec-2-enoyl-CoA  (cytosol)
   Genes: CP978_RS14210 or CP978_RS17825 or CP978_RS25945 or CP978_RS27100

10. 3-cis-2-trans-enoyl-CoA isomerase, EC 5.3.3.8
   Tetradecenoyl-CoA (n-C14:1CoA) ⇌ Trans-Tetradec-2-enoyl-CoA  (cytosol)
   Genes: CP978_RS23445 or CP978_RS25925 or CP978_RS28245 or CP978_RS28910

11. 3-hydroxyacyl-CoA dehydratase (3-hydroxytetradecanoyl-CoA), EC 4.2.1.74
   (S)-3-Hydroxytetradecanoyl-CoA ⇌ H2O + Trans-Tetradec-2-enoyl-CoA  (cytosol)
   Genes: WP_043443356.1 or CP978_RS23445 or CP978_RS25925 or CP978_RS26070 or CP978_RS28245 or CP978_RS28910 or CP978_RS31740

12. Acyl-CoA dehydrogenase (octadecanoyl-CoA)
   Flavin adenine dinucleotide oxidized + Stearoyl-CoA (n-C18:0CoA) ⇌ Flavin adenine dinucleotide reduced + Trans-Octadec-2-enoyl-CoA  (cytosol)
   Genes: CP978_RS14210 or CP978_RS17825 or CP978_RS25945 or CP978_RS27100

13. 3-cis-2-trans-enoyl-CoA isomerase, EC 5.3.3.8
   Octadecenoyl-CoA (n-C18:1CoA) ⇌ Trans-Octadec-2-enoyl-CoA  (cytosol)
   Genes: CP978_RS23445 or CP978_RS25925 or CP978_RS28245 or CP978_RS28910

14. 3-hydroxyacyl-CoA dehydratase (3-hydroxyoctadecanoyl-CoA), EC 4.2.1.134
   (S)-3-Hydroxyoctadecanoyl-CoA ⇌ H2O + Trans-Octadec-2-enoyl-CoA  (cytosol)
   Genes: CP978_RS23445 or CP978_RS25925 or CP978_RS26070 or CP978_RS28245 or CP978_RS28910

15. 3-cis-2-trans-enoyl-CoA isomerase, EC 5.3.3.8
   Hexadecenoyl-CoA (n-C16:1CoA) ⇌ Trans-Hexadec-2-enoyl-CoA  (cytosol)
   Genes: CP978_RS23445 or CP978_RS25925 or CP978_RS28245 or CP978_RS28910

16. Acyl-CoA dehydrogenase (hexadecanoyl-CoA), EC 1.3.99.3
   Flavin adenine dinucleotide oxidized + Palmitoyl-CoA (n-C16:0CoA) ⇌ Flavin adenine dinucleotide reduced + Trans-Hexadec-2-enoyl-CoA  (cytosol)
   Genes: CP978_RS14210 or CP978_RS17825 or CP978_RS25945 or CP978_RS27100

17. 3-hydroxyacyl-CoA dehydratase (3-hydroxyhexadecanoyl-CoA), EC 4.2.1.74
   (S)-3-Hydroxyhexadecanoyl-CoA ⇌ H2O + Trans-Hexadec-2-enoyl-CoA  (cytosol)
   Genes: WP_043443356.1 or CP978_RS23445 or CP978_RS25925 or CP978_RS26070 or CP978_RS28245 or CP978_RS28910 or CP978_RS31740

18. Acetyl-CoA C-acetyltransferase, EC 2.3.1.9
   2 Acetyl-CoA ⇌ Acetoacetyl-CoA + Coenzyme A  (cytosol)
   Genes: CP978_RS06270 or CP978_RS14340 or CP978_RS23225 or CP978_RS26075 or CP978_RS33090

19. 3-hydroxyacyl-CoA dehydrogenase (acetoacetyl-CoA), EC 1.1.1.35
   Acetoacetyl-CoA + H+ + Nicotinamide adenine dinucleotide - reduced ⇌ (S)-3-Hydroxybutanoyl-CoA + Nicotinamide adenine dinucleotide  (cytosol)
   Genes: CP978_RS23165 or CP978_RS26070

20. 3-hydroxyacyl-CoA dehydrogenase (acetoacetyl-CoA), EC 1.1.1.35
   (S)-3-Hydroxybutanoyl-CoA + Nicotinamide adenine dinucleotide → Acetoacetyl-CoA + H+ + Nicotinamide adenine dinucleotide - reduced  (cytosol)
   Genes: CP978_RS26070

21. 3-ketoacyl-CoA thiolase, EC 2.3.1.9
   Acetoacetyl-CoA + Coenzyme A → 2 Acetyl-CoA  (cytosol)
   Genes: CP978_RS14340 or CP978_RS26075

22. Acetyl-CoA C-acyltransferase (butanoyl-CoA) (r), EC 2.3.1.9
   Acetyl-CoA + Butanoyl-CoA ⇌ 3-Oxohexanoyl-CoA + Coenzyme A  (cytosol)
   Genes: CP978_RS06270 or CP978_RS14340 or CP978_RS26075

23. 3-hydroxyacyl-CoA dehydrogenase (3-oxohexanoyl-CoA), EC 1.1.1.35
   3-Oxohexanoyl-CoA + H+ + Nicotinamide adenine dinucleotide - reduced ⇌ (S)-3-Hydroxyhexanoyl-CoA + Nicotinamide adenine dinucleotide  (cytosol)
   Genes: CP978_RS23165 or CP978_RS26070

24. 3-hydroxyacyl-CoA dehydrogenase (3-oxohexanoyl-CoA), EC 1.1.1.35
   (S)-3-Hydroxyhexanoyl-CoA + Nicotinamide adenine dinucleotide → 3-Oxohexanoyl-CoA + H+ + Nicotinamide adenine dinucleotide - reduced  (cytosol)
   Genes: CP978_RS26070

25. Acetyl-CoA C-acyltransferase (hexanoyl-CoA) (r), EC 2.3.1.9
   Acetyl-CoA + Hexanoyl-CoA (n-C6:0CoA) ⇌ 3-Oxooctanoyl-CoA + Coenzyme A  (cytosol)
   Genes: CP978_RS06270 or CP978_RS14340 or CP978_RS26075

26. 3-hydroxyacyl-CoA dehydrogenase (3-oxooctanoyl-CoA), EC 1.1.1.35
   3-Oxooctanoyl-CoA + H+ + Nicotinamide adenine dinucleotide - reduced ⇌ (S)-3-Hydroxyoctanoyl-CoA + Nicotinamide adenine dinucleotide  (cytosol)
   Genes: CP978_RS23165 or CP978_RS26070

27. 3-hydroxyacyl-CoA dehydrogenase (3-oxooctanoyl-CoA), EC 1.1.1.35
   (S)-3-Hydroxyoctanoyl-CoA + Nicotinamide adenine dinucleotide → 3-Oxooctanoyl-CoA + H+ + Nicotinamide adenine dinucleotide - reduced  (cytosol)
   Genes: CP978_RS26070

28. Acetyl-CoA C-acyltransferase (octanoyl-CoA) (r), EC 2.3.1.9
   Acetyl-CoA + Octanoyl-CoA (n-C8:0CoA) ⇌ 3-Oxodecanoyl-CoA + Coenzyme A  (cytosol)
   Genes: CP978_RS06270 or CP978_RS14340 or CP978_RS26075

29. 3-hydroxyacyl-CoA dehydrogenase (3-oxodecanoyl-CoA), EC 1.1.1.35
   3-Oxodecanoyl-CoA + H+ + Nicotinamide adenine dinucleotide - reduced ⇌ (S)-3-Hydroxydecanoyl-CoA + Nicotinamide adenine dinucleotide  (cytosol)
   Genes: CP978_RS23165 or CP978_RS26070

30. 3-hydroxyacyl-CoA dehydratase (3-hydroxydecanoyl-CoA), EC 4.2.1.74
   (S)-3-Hydroxydecanoyl-CoA ⇌ Trans-Dec-2-enoyl-CoA + H2O  (cytosol)
   Genes: WP_043443356.1 or CP978_RS23445 or CP978_RS25925 or CP978_RS26070 or CP978_RS28245 or CP978_RS28910 or CP978_RS31740

31. Acyl-CoA dehydrogenase (decanoyl-CoA), EC 1.3.99.3
   Decanoyl-CoA (n-C10:0CoA) + Flavin adenine dinucleotide oxidized ⇌ Trans-Dec-2-enoyl-CoA + Flavin adenine dinucleotide reduced  (cytosol)
   Genes: CP978_RS14210 or CP978_RS17825 or CP978_RS25945 or CP978_RS27100

32. 3-hydroxyacyl-CoA dehydrogenase (3-oxodecanoyl-CoA), EC 1.1.1.35
   (S)-3-Hydroxydecanoyl-CoA + Nicotinamide adenine dinucleotide → 3-Oxodecanoyl-CoA + H+ + Nicotinamide adenine dinucleotide - reduced  (cytosol)
   Genes: CP978_RS26070

33. Acetyl-CoA C-acyltransferase (dodecanoyl-CoA) (r), EC 2.3.1.9
   Acetyl-CoA + Dodecanoyl-CoA (n-C12:0CoA) ⇌ 3-Oxotetradecanoyl-CoA + Coenzyme A  (cytosol)
   Genes: CP978_RS06270 or CP978_RS26075

34. 3-hydroxyacyl-CoA dehydrogenase (3-oxotetradecanoyl-CoA), EC 1.1.1.35
   3-Oxotetradecanoyl-CoA + H+ + Nicotinamide adenine dinucleotide - reduced ⇌ (S)-3-Hydroxytetradecanoyl-CoA + Nicotinamide adenine dinucleotide  (cytosol)
   Genes: CP978_RS23165 or CP978_RS26070

35. 3-hydroxyacyl-CoA dehydrogenase (3-oxotetradecanoyl-CoA), EC 1.1.1.35
   (S)-3-Hydroxytetradecanoyl-CoA + Nicotinamide adenine dinucleotide → 3-Oxotetradecanoyl-CoA + H+ + Nicotinamide adenine dinucleotide - reduced  (cytosol)
   Genes: CP978_RS26070

36. Acetyl-CoA C-acyltransferase (tetradecanoyl-CoA) (r), EC 2.3.1.9
   Acetyl-CoA + Tetradecanoyl-CoA (n-C14:0CoA) ⇌ 3-Oxohexadecanoyl-CoA + Coenzyme A  (cytosol)
   Genes: CP978_RS06270 or CP978_RS14340 or CP978_RS26075

37. 3-hydroxyacyl-CoA dehydrogenase (3-oxohexadecanoyl-CoA), EC 1.1.1.35
   3-Oxohexadecanoyl-CoA + H+ + Nicotinamide adenine dinucleotide - reduced ⇌ (S)-3-Hydroxyhexadecanoyl-CoA + Nicotinamide adenine dinucleotide  (cytosol)
   Genes: CP978_RS23165 or CP978_RS26070

38. 3-hydroxyacyl-CoA dehydrogenase (3-oxohexadecanoyl-CoA), EC 1.1.1.35
   (S)-3-Hydroxyhexadecanoyl-CoA + Nicotinamide adenine dinucleotide → 3-Oxohexadecanoyl-CoA + H+ + Nicotinamide adenine dinucleotide - reduced  (cytosol)
   Genes: CP978_RS26070

39. Acetyl-CoA acyltransferase (hexadecanoyl-CoA), (r)
   3-Oxooctadecanoyl-CoA + Coenzyme A ⇌ Acetyl-CoA + Palmitoyl-CoA (n-C16:0CoA)  (cytosol)
   Genes: CP978_RS06270 or CP978_RS14340 or CP978_RS26075

40. Acetyl-CoA carboxylase, EC 6.4.1.2
   Acetyl-CoA + ATP + Bicarbonate → ADP + H+ + Malonyl-CoA + Phosphate  (cytosol)
   Genes: CP978_RS14035 and CP978_RS21240

41. Malonyl-CoA-ACP transacylase, EC 2.3.1.86
   Acyl carrier protein + Malonyl-CoA ⇌ Coenzyme A + Malonyl-[acyl-carrier protein]  (cytosol)
   Genes: CP978_RS11505

42. Beta-ketoacyl-ACP synthase, EC 2.3.1.86
   Acetyl-ACP + H+ + Malonyl-[acyl-carrier protein] → Acyl carrier protein + Acetoacetyl-ACP + CO2  (cytosol)
   Genes: fabF or CP978_RS27500

43. Acetyl-CoA ACP transacylase, EC 2.3.1.86
   Acyl carrier protein + Acetyl-CoA ⇌ Acetyl-ACP + Coenzyme A  (cytosol)
   Genes: fabF or CP978_RS27500 or CP978_RS29645

44. Beta-ketoacyl-ACP synthase (2), EC 2.3.1.180
   Acetyl-CoA + H+ + Malonyl-[acyl-carrier protein] → Acetoacetyl-ACP + CO2 + Coenzyme A  (cytosol)
   Genes: fabF or CP978_RS27500 or CP978_RS29645

45. 3-hydroxy-myristoyl-ACP synthesis
   Dodecanoyl-ACP (n-C12:0ACP) + 2 H+ + Malonyl-[acyl-carrier protein] + Nicotinamide adenine dinucleotide phosphate - reduced → (R)-3-Hydroxytetradecanoyl-[acyl-carrier protein] + Acyl carrier protein + CO2 + Nicotinamide adenine dinucleotide phosphate  (cytosol)
   Genes: fabF and fabG

46. Malonyl-ACP decarboxylase, EC 4.1.1.87
   H+ + Malonyl-[acyl-carrier protein] → Acetyl-ACP + CO2  (cytosol)
   Genes: fabF or CP978_RS27500

47. Acetyl-CoA C-acyltransferase (decanoyl-CoA) (r), EC 2.3.1.9
   3-Oxododecanoyl-CoA + Coenzyme A → Acetyl-CoA + Decanoyl-CoA (n-C10:0CoA)  (cytosol)
   Genes: CP978_RS06270 or CP978_RS26075

48. 3-hydroxyacyl-CoA dehydrogenase (3-oxododecanoyl-CoA), EC 1.1.1.35
   3-Oxododecanoyl-CoA + H+ + Nicotinamide adenine dinucleotide - reduced ⇌ (S)-3-Hydroxydodecanoyl-CoA + Nicotinamide adenine dinucleotide  (cytosol)
   Genes: CP978_RS23165 or CP978_RS26070

49. 3-hydroxyacyl-CoA dehydrogenase (3-oxododecanoyl-CoA), EC 1.1.1.35
   (S)-3-Hydroxydodecanoyl-CoA + Nicotinamide adenine dinucleotide → 3-Oxododecanoyl-CoA + H+ + Nicotinamide adenine dinucleotide - reduced  (cytosol)
   Genes: CP978_RS26070

50. 3-hydroxyacyl-CoA dehydrogenase (3-oxooctadecanoyl-CoA), peroxisomal, EC 1.1.1.35
   3-Oxooctadecanoyl-CoA + H+ + Nicotinamide adenine dinucleotide - reduced ⇌ (S)-3-Hydroxyoctadecanoyl-CoA + Nicotinamide adenine dinucleotide  (cytosol)
   Genes: CP978_RS23165 or CP978_RS26070

51. 3-hydroxyacyl-CoA dehydrogenase (3-oxooctadecanoyl-CoA), EC 1.1.1.35
   (S)-3-Hydroxyoctadecanoyl-CoA + Nicotinamide adenine dinucleotide → 3-Oxooctadecanoyl-CoA + H+ + Nicotinamide adenine dinucleotide - reduced  (cytosol)
   Genes: CP978_RS26070

Subsystem: Membrane Lipid Metabolism